Organism: Haliangium ochraceum DSM 14365. Proteins placed by automatic annotation (unreviewed entries).

Member: 3-deoxy-8-phosphooctulonate synthase (EC 2.5.1.55). Genes: kdsA (Hoch_5951, D0LJR9)
  D-arabinose 5-phosphate + phosphoenolpyruvate + H2O = 3-deoxy-alpha-D-manno-2-octulosonate-8-phosphate + phosphate [RHEA:14053]
Member: 3-deoxy-manno-octulosonate cytidylyltransferase (EC 2.7.7.38). Genes: kdsB (Hoch_5949, D0LJR7)
  3-deoxy-alpha-D-manno-oct-2-ulosonate + CTP = CMP-3-deoxy-beta-D-manno-octulosonate + diphosphate [RHEA:23448]

Pathway: lipopolysaccharide biosynthesis (bacterial outer membrane biogenesis) in Haliangium ochraceum DSM 14365.
